Organism: Eucalyptus grandis

Inferred computationally, by protein orthology, from the curated rice pathway; names of forms and residue numbers follow that pathway's proteins.

Steps in order:

1. Proline dehydrogenase
Inputs: FAD + L-Pro
Outputs: FADH2 + 1PYR-5COOH
Location: mitochondrial matrix
Enzyme or catalyst: LOC104422071, proline dehydrogenase activity (EC 1.5.5.2)
Where:
  L-Pro = L-proline zwitterion
  1PYR-5COOH = (S)-1-pyrroline-5-carboxylate
Next: step 2

2. 1-pyrroline-5-carboxylate dehydrogenase
Inputs: H2O + 1PYR-5COOH [mitochondrial matrix] + NAD+ [mitochondrial matrix]
Outputs: NADH [mitochondrial matrix] + L-Glu [mitochondrial matrix]
Enzyme or catalyst: Aldehyde dehydrogenase [mitochondrial matrix], L-glutamate gamma-semialdehyde dehydrogenase (NAD+) activity (EC 1.2.1.88)
Where:
  L-Glu = L-glutamate(1-)
  Aldehyde dehydrogenase = any of LOC104450978, Homologues of Aldehyde dehydrogenase, LOC104451041
  Homologues of Aldehyde dehydrogenase = any of LOC104418507, LOC104426277

Participating genes (5): LOC104418507, LOC104422071, LOC104426277, LOC104450978, LOC104451041

These steps make up the pathway: Proline degradation
Plant Reactome R-EGR-1119337; GO: L-proline catabolic process (GO:0006562)

Parent pathway: Amino acid catabolism